Organism: Globisporangium ultimum DAOM BR144. Proteins placed by automatic annotation (unreviewed entries).

Sub-pathway: selenocysteinyl-tRNA(Sec) from L-seryl-tRNA(Sec) (archaeal/eukaryal route)
Step 2 of 2: O-phospho-L-seryl-tRNA(Sec):L-selenocysteinyl-tRNA synthase (EC 2.9.1.2). Genes: PYU1_G011948 (K3X425)
  O-phospho-L-seryl-tRNA(Sec) + selenophosphate + H2O = L-selenocysteinyl-tRNA(Sec) + 2 phosphate [RHEA:25041]

Pathway: selenocysteinyl-tRNA(Sec) biosynthesis (aminoacyl-trna biosynthesis) in Globisporangium ultimum DAOM BR144.
